L-serine biosynthesis in Fusarium venenatum

Class: Amino-acid biosynthesis. Proteins placed by automatic annotation (unreviewed entries).

Sub-pathway: L-serine from 3-phospho-D-glycerate
Step 1 of 3: phosphoglycerate dehydrogenase (EC 1.1.1.95). Genes: A0A2L2SSY9
  (2R)-3-phosphoglycerate + NAD(+) = 3-phosphooxypyruvate + NADH + H(+) [RHEA:12641]
Step 1 of 3: phosphoglycerate dehydrogenase (EC 1.1.1.95); 2-oxoglutarate reductase (EC 1.1.1.399). Genes: A0A2L2T6M2
  (2R)-3-phosphoglycerate + NAD(+) = 3-phosphooxypyruvate + NADH + H(+) [RHEA:12641]
  (R)-2-hydroxyglutarate + NAD(+) = 2-oxoglutarate + NADH + H(+) [RHEA:49612]
Step 2 of 3: phosphoserine transaminase (EC 2.6.1.52). Genes: A0A2L2TG70
  O-phospho-L-serine + 2-oxoglutarate = 3-phosphooxypyruvate + L-glutamate [RHEA:14329]
  4-(phosphooxy)-L-threonine + 2-oxoglutarate = (R)-3-hydroxy-2-oxo-4-phosphooxybutanoate + L-glutamate [RHEA:16573]

Not placed at a step:
Other members. Genes: A0A2L2T055
